Nicotinate and nicotinamide metabolism - Ehrlichia canis
KEGG pathway ecn00760
Organism: Ehrlichia canis (Prokaryotes > Bacteria > Alphaproteobacteria > Ehrlichia)
Projected from a reference pathway through KEGG orthologs, so not all of it need apply to this organism.
Class: Metabolism > Metabolism of cofactors and vitamins

[NAD biosynthesis, aspartate => quinolinate => NAD (module M00115, partly present)]
Step 1: L-Aspartate => Iminoaspartate. Reaction R00481 or R07410 or R07407. No gene is listed for this step.
Step 2: Iminoaspartate => Quinolinate. Quinolinate + 2 H2O + Orthophosphate <=> Iminoaspartate + Glycerone phosphate (R04292, EC 2.5.1.72). Catalysed by quinolinate synthase: Ecaj_0015.
Step 3: Quinolinate => Nicotinate D-ribonucleotide. Nicotinate D-ribonucleotide + Diphosphate + CO2 <=> Quinolinate + 5-Phospho-alpha-D-ribose 1-diphosphate (R03348, EC 2.4.2.19). Catalysed by nicotinate-nucleotide pyrophosphorylase (carboxylating): Ecaj_0006.
Step 4: Nicotinate D-ribonucleotide <=> Deamino-NAD+. ATP + Nicotinate D-ribonucleotide <=> Diphosphate + Deamino-NAD+ (R03005, EC 2.7.7.18). Catalysed by nicotinate-nucleotide adenylyltransferase: Ecaj_0272.
Step 5: Deamino-NAD+ => NAD+. ATP + Deamino-NAD+ + Ammonia <=> AMP + Diphosphate + NAD+ (R00189, EC 6.3.1.5). Catalysed by NAD+ synthase: Ecaj_0261.

[Further reactions]
* Nicotinate D-ribonucleotide => Nicotinate D-ribonucleoside. Nicotinate D-ribonucleotide + H2O <=> Nicotinate D-ribonucleoside + Orthophosphate (R03346, EC 3.1.3.5). Catalysed by 5'/3'-nucleotidase: Ecaj_0285.
* Nicotinamide D-ribonucleotide <=> NAD+. ATP + Nicotinamide D-ribonucleotide <=> Diphosphate + NAD+ (R00137, EC 2.7.7.18). Catalysed by nicotinate-nucleotide adenylyltransferase: Ecaj_0272.
* NAD+ => NADP+. ATP + NAD+ <=> ADP + NADP+ (R00104, EC 2.7.1.23). Catalysed by NAD+ kinase: Ecaj_0783.
* Nicotinamide D-ribonucleotide => Nicotinate D-ribonucleotide. Nicotinamide D-ribonucleotide + H2O <=> Nicotinate D-ribonucleotide + Ammonia (R02322, EC 3.5.1.42). Catalysed by nicotinamide-nucleotide amidase: Ecaj_0933.
* Nicotinamide D-ribonucleotide => Nicotinamide-beta-riboside. Nicotinamide D-ribonucleotide + H2O <=> Nicotinamide-beta-riboside + Orthophosphate (R02323, EC 3.1.3.5). Catalysed by 5'/3'-nucleotidase: Ecaj_0285.
